Peptidoglycan biosynthesis in Elizabethkingia occulta
Subsystem of 1867263.3 (emmamglass/ProbioticsAndWomensHealth), a genome-scale metabolic model of Elizabethkingia occulta. It holds 8 reactions and 10 genes.
The model file names no subsystems; reactions are grouped by the subsystem or pathway that their identifiers have in BiGG, VMH, KEGG or MetaCyc, so a group may be only a fragment of its pathway.
Identifiers like een:BBD30_15805 are KEGG genes, often of other species, which seem to stand in for this genome's matching genes.

- Bactoprenyl diphosphate + H2O -> Phosphate + Undecaprenylphosphate + 2 H+ in the cytosol. Undecaprenyl-diphosphate phosphohydrolase (EC 3.6.1.27), encoded by een:BBD30_15805 or mars:A8C75_20205 or psed:DM292_00360 or far:ABE41_014855 or eao:BD94_2170.
- UDPMurAc(oyl-L-Ala-D-gamma-Glu-L-Lys-D-Ala-D-Ala) + Undecaprenylphosphate <-> MurAc(oyl-L-Ala-D-gamma-Glu-L-Lys-D-Ala-D-Ala)-diphospho- undecaprenol + UMP in the cytosol. Udpmurac(Oyl-L-Ala-D-Gamma-Glu-L-Lys-D-Ala-D-Ala):Undecaprenyl-Phosphate Phospho-N-Acetylmuramoyl-Pentapeptide-Transferase (EC 2.7.8.13), encoded by een:BBD30_06280.
- UDP-N-acetylmuramoyl-L-alanyl-D-glutamyl-6-carboxy-L-lysyl-D-alanyl- D-alanine + Undecaprenylphosphate <-> Undecaprenyl-diphospho-N-acetylmuramoyl-L-alanyl-D-glutamyl-meso-2-6-diaminopimeloyl-D-alanyl-D-alanine + UMP in the cytosol. Udp-N-Acetylmuramoyl-L-Alanyl-Gamma-D-Glutamyl-Meso-2,6-Diaminopimeloyl-D-Alanyl-D-Alanine:Undecaprenyl-Phosphate Phospho-N-Acetylmuramoyl-Pentapeptide-Transferase (EC 2.7.8.13), encoded by een:BBD30_06280.
- Undecaprenyl-diphospho-N-acetylmuramoyl-L-alanyl-D-glutamyl-meso-2-6-diaminopimeloyl-D-alanyl-D-alanine + UDP-N-acetylglucosamine <-> Undecaprenyl-diphospho-N-acetylmuramoyl--N-acetylglucosamine-L-ala-D-glu-meso-2-6-diaminopimeloyl-D-ala-D-ala + UDP in the cytosol. Udp-N-Acetyl-D-Glucosamine:Undecaprenyl-Diphospho-N-Acetylmuramoyl-L-Alanyl-Gamma-D-Glutamyl-Meso-2,6-Diaminopimeloyl-D-Alanyl-D-Alanine 4-Beta-N-Acetylglucosaminlytransferase (EC 2.4.1.227), encoded by elb:VO54_02522.
- UDP-N-acetylglucosamine + MurAc(oyl-L-Ala-D-gamma-Glu-L-Lys-D-Ala-D-Ala)-diphospho- undecaprenol <-> Undecaprenyl-diphospho-N-acetylmuramoyl-(N-acetylglucosamine)-L-alanyl-gamma-D-glutamyl-L-lysyl-D-alanyl-D-alanine + UDP in the cytosol. Udp-N-Acetyl-D-Glucosamine:N-Acetyl-Alpha-D-Muramyl(Oyl-L-Ala-Gamma-D-Glu-L-Lys-D-Ala-D-Ala)-Diphosphoundecaprenol 4-Beta-N-Acetylglucosaminlytransferase (EC 2.4.1.227), encoded by elb:VO54_02522.
- UDP-N-acetylmuramoyl-L-alanyl-D-glutamyl-L-lysine + ATP + Ala-Ala <-> UDP-N-acetylmuramoyl-L-alanyl-D-glutamyl-L-lysyl-D-alanyl-D-alanine + ADP + Phosphate + H+ in the cytosol. Udp-N-Acetylmuramoyl-L-Alanyl-D-Glutamyl-L-Lysine:Alanyl-D-Alanine Ligase (Adp-Forming) (EC 6.3.2.10), encoded by kim:G3T16_04170 or hmo:HM1_1592 or ego:BBD34_17875.
- ATP + L-Lysine + UDP-N-acetylmuramoyl-L-alanyl-D-glutamate -> UDP-N-acetylmuramoyl-L-alanyl-gamma-D-glutamyl-L-lysine + ADP + Phosphate + H+ in the cytosol. UDP-N-acetylmuramoyl-L-alanyl-D-glutamate:L-lysine ligase (EC 6.3.2.7), no gene assigned.
- ATP + Ala-Ala + UDP-N-acetylmuramoyl-L-alanyl-gamma-D-glutamyl-L-lysine -> UDPMurAc(oyl-L-Ala-D-gamma-Glu-L-Lys-D-Ala-D-Ala) + ADP + Phosphate + H+ in the cytosol. UDP-N-acetylmuramoyl-L-alanyl-D-glutamyl-L-lysine:alanyl-D-alanine (EC 6.3.2.10), no gene assigned.